EMBL GEMs Mesoplasma syrphidae ATCC 51578: Cofactor and Prosthetic Group Biosynthesis
Organism: Mesoplasma syrphidae ATCC 51578
42 reactions and 18 genes.
The model file names no subsystems; reactions are grouped by the subsystem or pathway that their identifiers have in BiGG, VMH, KEGG or MetaCyc, so a group may be only a fragment of its pathway.

reaction | equation | compartment | EC | gene rule | PMID
4HTHRK: 4-Hydroxy-L-threonine kinase | 4-Hydroxy-L-threonine + ATP → ADP + H+ + O-Phospho-4-hydroxy-L-threonine | cytosol | 2.7.1 | - | -
OHPBAT: O-Phospho-4-hydroxy-L-threonine:2-oxoglutarate aminotransferase | L-Glutamate + 2-Oxo-3-hydroxy-4-phosphobutanoate ⇌ 2-Oxoglutarate + O-Phospho-4-hydroxy-L-threonine | cytosol | 2.6.1.52 | - | -
DHBSH: 2,3-dihydroxybenzoylserine hydrolase | 2,3-dihydroxybenzoylserine + H2O → 2,3-Dihydroxybenzoate + L-Serine | cytosol | - | - | -
DHBSr: 2,3-dihydroxybenzoate adenylate synthase | 2,3-Dihydroxybenzoate + ATP → (2,3-Dihydroxybenzoyl)adenylate + Diphosphate | cytosol | 2.7.7.58 | - | -
ENTCS_1: Enterochelin synthase | 3 (2,3-Dihydroxybenzoyl)adenylate + 3 L-seryl-AMP → 6 AMP + Enterochelin + 6 H+ | cytosol | - | - | -
SERASr: (L-seryl)adenylate synthase | ATP + H+ + L-Serine ⇌ Diphosphate + L-seryl-AMP | cytosol | - | - | -
DHFR: Dihydrofolate reductase | 7,8-Dihydrofolate + H+ + NADPH ⇌ NADP+ + 5,6,7,8-Tetrahydrofolate | cytosol | 1.5.1.3 | WP_027048157.1 | -
DMPPS: 1-hydroxy-2-methyl-2-(E)-butenyl 4-diphosphate reductase (dmpp) | H+ + 1-hydroxy-2-methyl-2-(E)-butenyl 4-diphosphate + NADH → Dimethylallyl diphosphate + H2O + NAD+ | cytosol | 1.17.1.2 | WP_051591874.1 | -
DMATT: Dimethylallyltranstransferase | Dimethylallyl diphosphate + Isopentenyl diphosphate → Geranyl diphosphate + Diphosphate | cytosol | 2.5.1.1 | - | -
GRTT: Geranyltranstransferase | Geranyl diphosphate + Isopentenyl diphosphate → Farnesyl diphosphate + Diphosphate | cytosol | 2.5.1.10 | - | -
OCTDPS: Octaprenyl pyrophosphate synthase | Farnesyl diphosphate + 5 Isopentenyl diphosphate → All-trans-Octaprenyl diphosphate + 5 Diphosphate | cytosol | 2.5.1.90 | - | -
DHNAOT: 1,4-dihydroxy-2-naphthoate octaprenyltransferase | 1,4-Dihydroxy-2-naphthoate + All-trans-Octaprenyl diphosphate → 2-Demethylmenaquinone 8 + CO2 + H+ + Diphosphate | cytosol | - | - | -
DXPS: 1-deoxy-D-xylulose 5-phosphate synthase | Glyceraldehyde 3-phosphate + H+ + Pyruvate → CO2 + 1-deoxy-D-xylulose 5-phosphate | cytosol | 2.2.1.7 | - | -
DXPRIi: 1-deoxy-D-xylulose reductoisomerase | 1-deoxy-D-xylulose 5-phosphate + H+ + NADPH → 2-C-methyl-D-erythritol 4-phosphate + NADP+ | cytosol | 1.1.1.267 | - | -
MEPCT: 2-C-methyl-D-erythritol 4-phosphate cytidylyltransferase | 2-C-methyl-D-erythritol 4-phosphate + CTP + H+ → 4-(cytidine 5'-diphospho)-2-C-methyl-D-erythritol + Diphosphate | cytosol | 2.7.7.60 | - | -
CDPMEK: 4-(cytidine 5'-diphospho)-2-C-methyl-D-erythritol kinase | 4-(cytidine 5'-diphospho)-2-C-methyl-D-erythritol + ATP → 2-phospho-4-(cytidine 5'-diphospho)-2-C-methyl-D-erythritol + ADP + H+ | cytosol | 2.7.1.148 | - | -
MECDPS: 2-C-methyl-D-erythritol 2,4-cyclodiphosphate synthase | 2-phospho-4-(cytidine 5'-diphospho)-2-C-methyl-D-erythritol → 2-C-methyl-D-erythritol 2,4-cyclodiphosphate + CMP | cytosol | 4.6.1.12 | - | -
E4PD: Erythrose 4-phosphate dehydrogenase | D-Erythrose 4-phosphate + H2O + NAD+ ⇌ 4-Phospho-D-erythronate + 2 H+ + NADH | cytosol | 1.2.1.72 | WP_027048479.1 | -
PERD: Erythronate 4-phosphate (4per) dehydrogenase | 4-Phospho-D-erythronate + NAD+ ⇌ H+ + NADH + 2-Oxo-3-hydroxy-4-phosphobutanoate | cytosol | 1.1.1.290 | - | -
FLVRx: Flavin reductase (NAD) | H+ + NADH + Riboflavin → NAD+ + Reduced riboflavin | cytosol | 1.5.1.41 | WP_027048284.1 | -
GDPDPK: GDP diphosphokinase | ATP + GDP → AMP + H+ + Guanosine 3',5'-bis(diphosphate) | cytosol | 2.7.6.5 | WP_051591849.1 | -
PPGPPDP: Guanosine-3',5'-bis(diphosphate) 3'-diphosphatase | H2O + Guanosine 3',5'-bis(diphosphate) → GDP + Diphosphate | cytosol | 3.1.7.2 | - | -
GTPDPK: GTP diphosphokinase | ATP + GTP → AMP + Guanosine 3'-diphosphate 5'-triphosphate + H+ | cytosol | 2.7.6.5 | WP_051591849.1 | -
GDPTPDP: Guanosine 3'-diphosphate 5'-triphosphate 3'-diphosphatase | Guanosine 3'-diphosphate 5'-triphosphate + H2O → GTP + Diphosphate | cytosol | 3.1.7.2 | - | -
IPDPS: 1-hydroxy-2-methyl-2-(E)-butenyl 4-diphosphate reductase (ipdp) | H+ + 1-hydroxy-2-methyl-2-(E)-butenyl 4-diphosphate + NADH → H2O + Isopentenyl diphosphate + NAD+ | cytosol | 1.17.1.2 | WP_051591874.1 | -
NADDP: NAD diphosphatase | H2O + NAD+ → AMP + 2 H+ + NMN | cytosol | 3.6.1.9 | WP_027048196.1 | -
NMNAT: Nicotinamide-nucleotide adenylyltransferase | ATP + H+ + NMN → NAD+ + Diphosphate | cytosol | 2.7.7.18 | WP_036256252.1 | -
NADS1: NAD synthase (nh3) | ATP + Deamino-NAD+ + Ammonium → AMP + H+ + NAD+ + Diphosphate | cytosol | 6.3.1.5 | WP_027048011.1 | -
NNAM: Nicotinamidase | H2O + Nicotinamide → Nicotinate + Ammonium | cytosol | 3.5.1.19 | WP_027048346.1 | -
NPHS: Naphthoate synthase | O-Succinylbenzoyl-CoA → CoA + 1,4-Dihydroxy-2-naphthoate | cytosol | 4.1.3.36 | - | -
PNTK: Pantothenate kinase | ATP + (R)-Pantothenate → D-4'-Phosphopantothenate + ADP + H+ | cytosol | 2.7.1.33 | WP_027048452.1 or WP_036256247.1 | -
PPCDC: Phosphopantothenoylcysteine decarboxylase | N-((R)-4-Phosphopantothenoyl)-L-cysteine + H+ → CO2 + Pantetheine 4'-phosphate | cytosol | 4.1.1.36 | - | -
PTPATi: Pantetheine-phosphate adenylyltransferase | ATP + H+ + Pantetheine 4'-phosphate → Dephospho-CoA + Diphosphate | cytosol | 2.7.7.3 | WP_036256476.1 | -
DPCOAK: Dephospho-CoA kinase | ATP + Dephospho-CoA → ADP + CoA + H+ | cytosol | 2.7.1.24 | WP_027048064.1 | -
RBFK: Riboflavin kinase | ATP + Riboflavin → ADP + FMN + H+ | cytosol | 2.7.1.26 | WP_051591851.1 | -
FMNAT: FMN adenylyltransferase | ATP + FMN + H+ → FAD + Diphosphate | cytosol | 2.7.7.2 | WP_051591851.1 | -
TMK: Thiamine kinase | ATP + Thiamin → ADP + H+ + Thiamin monophosphate | cytosol | 2.7.1.89 | - | -
TMPK: Thiamine-phosphate kinase | ATP + Thiamin monophosphate → ADP + Thiamine diphosphate | cytosol | 2.7.4.16 | WP_027048473.1 | -
PDXPP: Pyridoxine 5-phosphate phosphatase | H2O + Pyridoxine 5'-phosphate → Phosphate + Pyridoxine | cytosol | 3.1.3.74 | WP_027048405.1 or WP_051591903.1 | -
PYDXNK: Pyridoxine kinase | ATP + Pyridoxine → ADP + H+ + Pyridoxine 5'-phosphate | cytosol | 2.7.1.35 | - | -
PYDXK: Pyridoxal kinase | ATP + Pyridoxal → ADP + H+ + Pyridoxal 5'-phosphate | cytosol | 2.7.1.35 | - | -
PYDXPP: Pyridoxal 5-phosphate phosphatase | H2O + Pyridoxal 5'-phosphate → Phosphate + Pyridoxal | cytosol | 3.1.3.74 | WP_027048405.1 or WP_027048612.1 or WP_051591903.1 | -